Membrane Lipid Metabolism in Colwellia mytili KCTC 52417
Subsystem of EMBL GEMs Colwellia mytili KCTC 52417, a genome-scale metabolic model of Colwellia mytili KCTC 52417. It holds 59 reactions and 32 genes.
The model file names no subsystems; reactions are grouped by the subsystem or pathway that their identifiers have in BiGG, VMH, KEGG or MetaCyc, so a group may be only a fragment of its pathway.

1. Acyl-CoA dehydrogenase (butanoyl-CoA) (ACOAD1f), EC 1.3.99.3
   Butanoyl-CoA + FAD <=> Crotonoyl-CoA + FADH2  (cytosol)
   Genes: WP_085297071.1 or WP_085297486.1 or WP_085298927.1

2. 3-hydroxyacyl-CoA dehydratase (3-hydroxybutanoyl-CoA) (ECOAH1), EC 4.2.1.55
   (S)-3-Hydroxybutanoyl-CoA <=> Crotonoyl-CoA + H2O  (cytosol)
   Genes: WP_085298665.1 or WP_085298744.1 or WP_085298997.1 or WP_085299785.1

3. Acyl-CoA dehydrogenase (hexanoyl-CoA) (ACOAD2f), EC 1.3.99.3
   FAD + Hexanoyl-CoA (n-C6:0CoA) <=> FADH2 + Trans-Hex-2-enoyl-CoA  (cytosol)
   Genes: WP_085297071.1 or WP_085297486.1 or WP_085298927.1

4. 3-hydroxyacyl-CoA dehydratase (3-hydroxyhexanoyl-CoA) (ECOAH2), EC 4.2.1.74
   (S)-3-Hydroxyhexanoyl-CoA <=> H2O + Trans-Hex-2-enoyl-CoA  (cytosol)
   Genes: WP_085297492.1 or WP_085298665.1 or WP_085298744.1 or WP_085298997.1 or WP_085299785.1

5. Acyl-CoA dehydrogenase (octanoyl-CoA) (ACOAD3f), EC 1.3.99.3
   FAD + Octanoyl-CoA (n-C8:0CoA) <=> FADH2 + Trans-Oct-2-enoyl-CoA  (cytosol)
   Genes: WP_085297071.1 or WP_085297486.1 or WP_085298927.1

6. 3-hydroxyacyl-CoA dehydratase (3-hydroxyoctanoyl-CoA) (ECOAH3), EC 4.2.1.74
   (S)-3-Hydroxyoctanoyl-CoA <=> H2O + Trans-Oct-2-enoyl-CoA  (cytosol)
   Genes: WP_085297492.1 or WP_085298665.1 or WP_085298744.1 or WP_085298997.1 or WP_085299785.1

7. Acyl-CoA dehydrogenase (dodecanoyl-CoA) (ACOAD5f), EC 1.3.99.3
   Dodecanoyl-CoA (n-C12:0CoA) + FAD => Trans-Dodec-2-enoyl-CoA + FADH2  (cytosol)
   Genes: WP_085297071.1 or WP_085297486.1 or WP_085298927.1

8. 3-hydroxyacyl-CoA dehydratase (3-hydroxydodecanoyl-CoA) (ECOAH5), EC 4.2.1.74
   (S)-3-Hydroxydodecanoyl-CoA <=> Trans-Dodec-2-enoyl-CoA + H2O  (cytosol)
   Genes: WP_085298665.1 or WP_085298744.1 or WP_085298997.1 or WP_085299785.1

9. Acyl-CoA dehydrogenase (tetradecanoyl-CoA) (ACOAD6f), EC 1.3.99.3
   FAD + Tetradecanoyl-CoA (n-C14:0CoA) <=> FADH2 + Trans-Tetradec-2-enoyl-CoA  (cytosol)
   Genes: WP_085297071.1 or WP_085297486.1 or WP_085298927.1

10. 3-cis-2-trans-enoyl-CoA isomerase (CTECOAI6), EC 5.3.3.8
   Tetradecenoyl-CoA (n-C14:1CoA) <=> Trans-Tetradec-2-enoyl-CoA  (cytosol)
   Genes: WP_085298744.1 or WP_085298997.1 or WP_085299785.1 or WP_085299915.1

11. 3-hydroxyacyl-CoA dehydratase (3-hydroxytetradecanoyl-CoA) (ECOAH6), EC 4.2.1.74
   (S)-3-Hydroxytetradecanoyl-CoA <=> H2O + Trans-Tetradec-2-enoyl-CoA  (cytosol)
   Genes: WP_085297492.1 or WP_085298665.1 or WP_085298744.1 or WP_085298997.1 or WP_085299785.1

12. Acyl-CoA dehydrogenase (octadecanoyl-CoA) (ACOAD8f)
   FAD + Stearoyl-CoA (n-C18:0CoA) <=> FADH2 + Trans-Octadec-2-enoyl-CoA  (cytosol)
   Genes: WP_085297071.1 or WP_085297486.1 or WP_085298927.1

13. 3-cis-2-trans-enoyl-CoA isomerase (CTECOAI8), EC 5.3.3.8
   Octadecenoyl-CoA (n-C18:1CoA) <=> Trans-Octadec-2-enoyl-CoA  (cytosol)
   Genes: WP_085298744.1 or WP_085298997.1 or WP_085299785.1 or WP_085299915.1

14. 3-hydroxyacyl-CoA dehydratase (3-hydroxyoctadecanoyl-CoA) (ECOAH8), EC 4.2.1.134
   (S)-3-Hydroxyoctadecanoyl-CoA <=> H2O + Trans-Octadec-2-enoyl-CoA  (cytosol)
   Genes: WP_085298665.1 or WP_085298744.1 or WP_085298997.1 or WP_085299785.1

15. 3-cis-2-trans-enoyl-CoA isomerase (CTECOAI7), EC 5.3.3.8
   Hexadecenoyl-CoA (n-C16:1CoA) <=> Trans-Hexadec-2-enoyl-CoA  (cytosol)
   Genes: WP_085298744.1 or WP_085298997.1 or WP_085299785.1 or WP_085299915.1

16. Acyl-CoA dehydrogenase (hexadecanoyl-CoA) (ACOAD7f), EC 1.3.99.3
   FAD + Palmitoyl-CoA (n-C16:0CoA) <=> FADH2 + Trans-Hexadec-2-enoyl-CoA  (cytosol)
   Genes: WP_085297071.1 or WP_085297486.1 or WP_085298927.1

17. 3-hydroxyacyl-CoA dehydratase (3-hydroxyhexadecanoyl-CoA) (ECOAH7), EC 4.2.1.74
   (S)-3-Hydroxyhexadecanoyl-CoA <=> H2O + Trans-Hexadec-2-enoyl-CoA  (cytosol)
   Genes: WP_085297492.1 or WP_085298665.1 or WP_085298744.1 or WP_085298997.1 or WP_085299785.1

18. Acetyl-CoA C-acetyltransferase (ACACT1r), EC 2.3.1.9
   2 Acetyl-CoA <=> Acetoacetyl-CoA + CoA  (cytosol)
   Genes: WP_085297537.1 or WP_085298036.1 or WP_085298745.1

19. 3-hydroxyacyl-CoA dehydrogenase (acetoacetyl-CoA) (HACD1), EC 1.1.1.35
   Acetoacetyl-CoA + H+ + NADH <=> (S)-3-Hydroxybutanoyl-CoA + NAD+  (cytosol)
   Genes: WP_085298665.1 or WP_085298744.1

20. 3-hydroxyacyl-CoA dehydrogenase (acetoacetyl-CoA) (HACD1i), EC 1.1.1.35
   (S)-3-Hydroxybutanoyl-CoA + NAD+ => Acetoacetyl-CoA + H+ + NADH  (cytosol)
   Genes: WP_085298665.1 or WP_085298744.1 or WP_085299915.1

21. 3-ketoacyl-CoA thiolase (KAT1), EC 2.3.1.9
   Acetoacetyl-CoA + CoA => 2 Acetyl-CoA  (cytosol)
   Genes: WP_085298036.1 or WP_085298745.1 or WP_085299874.1

22. Acetyl-CoA C-acyltransferase (butanoyl-CoA) (r) (ACACT2r), EC 2.3.1.9
   Acetyl-CoA + Butanoyl-CoA <=> 3-Oxohexanoyl-CoA + CoA  (cytosol)
   Genes: WP_085298036.1 or WP_085298745.1

23. 3-hydroxyacyl-CoA dehydrogenase (3-oxohexanoyl-CoA) (HACD2), EC 1.1.1.35
   3-Oxohexanoyl-CoA + H+ + NADH <=> (S)-3-Hydroxyhexanoyl-CoA + NAD+  (cytosol)
   Genes: WP_085298665.1 or WP_085298744.1

24. 3-hydroxyacyl-CoA dehydrogenase (3-oxohexanoyl-CoA) (HACD2i), EC 1.1.1.35
   (S)-3-Hydroxyhexanoyl-CoA + NAD+ => 3-Oxohexanoyl-CoA + H+ + NADH  (cytosol)
   Genes: WP_085298665.1 or WP_085298744.1 or WP_085299915.1

25. Acetyl-CoA C-acyltransferase (hexanoyl-CoA) (r) (ACACT3r), EC 2.3.1.9
   Acetyl-CoA + Hexanoyl-CoA (n-C6:0CoA) <=> 3-Oxooctanoyl-CoA + CoA  (cytosol)
   Genes: WP_085298036.1 or WP_085298745.1

26. 3-hydroxyacyl-CoA dehydrogenase (3-oxooctanoyl-CoA) (HACD3), EC 1.1.1.35
   3-Oxooctanoyl-CoA + H+ + NADH <=> (S)-3-Hydroxyoctanoyl-CoA + NAD+  (cytosol)
   Genes: WP_085298665.1 or WP_085298744.1

27. 3-hydroxyacyl-CoA dehydrogenase (3-oxooctanoyl-CoA) (HACD3i), EC 1.1.1.35
   (S)-3-Hydroxyoctanoyl-CoA + NAD+ => 3-Oxooctanoyl-CoA + H+ + NADH  (cytosol)
   Genes: WP_085298665.1 or WP_085298744.1 or WP_085299915.1

28. Acetyl-CoA C-acyltransferase (octanoyl-CoA) (r) (ACACT4r), EC 2.3.1.9
   Acetyl-CoA + Octanoyl-CoA (n-C8:0CoA) <=> 3-Oxodecanoyl-CoA + CoA  (cytosol)
   Genes: WP_085298036.1 or WP_085298745.1

29. 3-hydroxyacyl-CoA dehydrogenase (3-oxodecanoyl-CoA) (HACD4), EC 1.1.1.35
   3-Oxodecanoyl-CoA + H+ + NADH <=> (S)-3-Hydroxydecanoyl-CoA + NAD+  (cytosol)
   Genes: WP_085298665.1 or WP_085298744.1

30. 3-hydroxyacyl-CoA dehydratase (3-hydroxydecanoyl-CoA) (ECOAH4), EC 4.2.1.74
   (S)-3-Hydroxydecanoyl-CoA <=> Trans-Dec-2-enoyl-CoA + H2O  (cytosol)
   Genes: WP_085297492.1 or WP_085298665.1 or WP_085298744.1 or WP_085298997.1 or WP_085299785.1

31. Acyl-CoA dehydrogenase (decanoyl-CoA) (ACOAD4f), EC 1.3.99.3
   Decanoyl-CoA (n-C10:0CoA) + FAD <=> Trans-Dec-2-enoyl-CoA + FADH2  (cytosol)
   Genes: WP_085297071.1 or WP_085297486.1 or WP_085298927.1

32. 3-hydroxyacyl-CoA dehydrogenase (3-oxodecanoyl-CoA) (HACD4i), EC 1.1.1.35
   (S)-3-Hydroxydecanoyl-CoA + NAD+ => 3-Oxodecanoyl-CoA + H+ + NADH  (cytosol)
   Genes: WP_085298665.1 or WP_085298744.1 or WP_085299915.1

33. Acetyl-CoA C-acyltransferase (dodecanoyl-CoA) (r) (ACACT6r), EC 2.3.1.9
   Acetyl-CoA + Dodecanoyl-CoA (n-C12:0CoA) <=> 3-Oxotetradecanoyl-CoA + CoA  (cytosol)
   Genes: WP_085298036.1 or WP_085298745.1

34. 3-hydroxyacyl-CoA dehydrogenase (3-oxotetradecanoyl-CoA) (HACD6), EC 1.1.1.35
   3-Oxotetradecanoyl-CoA + H+ + NADH <=> (S)-3-Hydroxytetradecanoyl-CoA + NAD+  (cytosol)
   Genes: WP_085298665.1 or WP_085298744.1

35. 3-hydroxyacyl-CoA dehydrogenase (3-oxotetradecanoyl-CoA) (HACD6i), EC 1.1.1.35
   (S)-3-Hydroxytetradecanoyl-CoA + NAD+ => 3-Oxotetradecanoyl-CoA + H+ + NADH  (cytosol)
   Genes: WP_085298665.1 or WP_085298744.1 or WP_085299915.1

36. Acetyl-CoA C-acyltransferase (tetradecanoyl-CoA) (r) (ACACT7r), EC 2.3.1.9
   Acetyl-CoA + Tetradecanoyl-CoA (n-C14:0CoA) <=> 3-Oxohexadecanoyl-CoA + CoA  (cytosol)
   Genes: WP_085298036.1 or WP_085298745.1

37. 3-hydroxyacyl-CoA dehydrogenase (3-oxohexadecanoyl-CoA) (HACD7), EC 1.1.1.35
   3-Oxohexadecanoyl-CoA + H+ + NADH <=> (S)-3-Hydroxyhexadecanoyl-CoA + NAD+  (cytosol)
   Genes: WP_085298665.1 or WP_085298744.1

38. 3-hydroxyacyl-CoA dehydrogenase (3-oxohexadecanoyl-CoA) (HACD7i), EC 1.1.1.35
   (S)-3-Hydroxyhexadecanoyl-CoA + NAD+ => 3-Oxohexadecanoyl-CoA + H+ + NADH  (cytosol)
   Genes: WP_085298665.1 or WP_085298744.1 or WP_085299915.1

39. Acetyl-CoA acyltransferase (hexadecanoyl-CoA), (r) (ACACT8r)
   3-Oxooctadecanoyl-CoA + CoA <=> Acetyl-CoA + Palmitoyl-CoA (n-C16:0CoA)  (cytosol)
   Genes: WP_085298036.1 or WP_085298745.1

40. Acetyl-CoA carboxylase (ACCOAC), EC 6.4.1.2
   Acetyl-CoA + ATP + Bicarbonate => ADP + H+ + Malonyl-CoA + Phosphate  (cytosol)
   Genes: WP_085296987.1 and WP_085297922.1 and WP_085298776.1 and WP_085298777.1

41. Malonyl-CoA-ACP transacylase (MCOATA), EC 2.3.1.86
   Acyl carrier protein + Malonyl-CoA <=> CoA + Malonyl-[acyl-carrier protein]  (cytosol)
   Genes: WP_085297147.1 or (WP_085297147.1 and WP_085297149.1)

42. Fatty acid biosynthesis (n-C14:0) (C140SN)
   Acetoacetyl-ACP + 17 H+ + 5 Malonyl-[acyl-carrier protein] + 12 NADPH => 5 Acyl carrier protein + 5 CO2 + 6 H2O + Myristoyl-ACP (n-C14:0ACP) + 12 NADP+  (cytosol)

43. Acetyl-CoA ACP transacylase (ACOATA), EC 2.3.1.86
   Acyl carrier protein + Acetyl-CoA <=> Acetyl-ACP + CoA  (cytosol)
   Genes: WP_085297928.1 or WP_085299131.1 or WP_085300180.1 or WP_085300183.1 or (WP_085297149.1 and WP_085299131.1)

44. Beta-ketoacyl-ACP synthase (KAS14), EC 2.3.1.86
   Acetyl-ACP + H+ + Malonyl-[acyl-carrier protein] => Acyl carrier protein + Acetoacetyl-ACP + CO2  (cytosol)
   Genes: WP_085297150.1 or WP_085297928.1 or WP_085299131.1 or WP_085300180.1 or WP_085300183.1

45. Fatty acid biosynthesis (n-C16:1) (C161SN)
   Acetoacetyl-ACP + 19 H+ + 6 Malonyl-[acyl-carrier protein] + 13 NADPH => 6 Acyl carrier protein + 6 CO2 + 7 H2O + Cis-hexadec-9-enoyl-[acyl-carrier protein] (n-C16:1) + 13 NADP+  (cytosol)

46. Phosphatidic acid synthase (Ecoli) (PASYN_EC)
   Glycerol 3-phosphate + 0.14 Cis-hexadec-9-enoyl-[acyl-carrier protein] (n-C16:1) + 0.04 Myristoyl-ACP (n-C14:0ACP) + Cis-octadec-11-enoyl-[acyl-carrier protein] (n-C18:1) + 0.72 Palmitoyl-ACP (n-C16:0ACP) + 0.1 Cis-tetradec-7-enoyl-[acyl-carrier protein] (n-C14:1) => 2 Acyl carrier protein + 0.02 Phosphatidate (E.coli)  (cytosol)
   Genes: WP_085298317.1 and WP_085300490.1

47. CDP-Diacylglycerol synthetase (Ecoli) (DASYN_EC)
   CTP + H+ + 0.02 Phosphatidate (E.coli) <=> Diphosphate + 0.02 CDPdiacylglycerol (E coli)  (cytosol)
   Genes: WP_085296978.1

48. Phosphatidylglycerol synthase (Ecoli) (PGSA_EC)
   Glycerol 3-phosphate + 0.02 CDPdiacylglycerol (E coli) <=> CMP + H+ + 0.02 Phosphatidylglycerophosphate (Ecoli)  (cytosol)
   Genes: WP_085297556.1

49. Phosphatidylglycerol phosphate phosphatase (Ecoli) (PGPP_EC), EC 3.1.3.27
   H2O + 0.02 Phosphatidylglycerophosphate (Ecoli) => Phosphate + 0.02 Phosphatidylglycerol (Ecoli)  (cytosol)
   Genes: WP_085298062.1

50. Phosphatidylserine syntase (Ecoli) (PSSA_EC)
   L-Serine + 0.02 CDPdiacylglycerol (E coli) <=> CMP + H+ + 0.02 Phosphatidylserine (Ecoli)  (cytosol)
   Genes: WP_085298519.1

51. Phosphatidylserine decarboxylase (Ecoli) (PSD_EC), EC 4.1.1.65
   H+ + 0.02 Phosphatidylserine (Ecoli) => CO2 + 0.02 Phosphatidylethanolamine (ecoli)  (cytosol)
   Genes: WP_085300467.1

52. Beta-ketoacyl-ACP synthase (2) (KAS15), EC 2.3.1.180
   Acetyl-CoA + H+ + Malonyl-[acyl-carrier protein] => Acetoacetyl-ACP + CO2 + CoA  (cytosol)
   Genes: WP_085299131.1 or WP_085300180.1

53. 3-hydroxy-myristoyl-ACP synthesis (KAS16)
   Dodecanoyl-ACP (n-C12:0ACP) + 2 H+ + Malonyl-[acyl-carrier protein] + NADPH => (R)-3-Hydroxytetradecanoyl-[acyl-carrier protein] + Acyl carrier protein + CO2 + NADP+  (cytosol)
   Genes: (WP_085297148.1 and WP_085297150.1) or (WP_085297148.1 and WP_085297928.1)

54. Malonyl-ACP decarboxylase (MACPD), EC 4.1.1.87
   H+ + Malonyl-[acyl-carrier protein] => Acetyl-ACP + CO2  (cytosol)
   Genes: WP_085297928.1 or WP_085299131.1 or WP_085300180.1

55. Acetyl-CoA C-acyltransferase (decanoyl-CoA) (r) (ACACT5r), EC 2.3.1.9
   3-Oxododecanoyl-CoA + CoA => Acetyl-CoA + Decanoyl-CoA (n-C10:0CoA)  (cytosol)
   Genes: WP_085298036.1 or WP_085298745.1

56. 3-hydroxyacyl-CoA dehydrogenase (3-oxododecanoyl-CoA) (HACD5), EC 1.1.1.35
   3-Oxododecanoyl-CoA + H+ + NADH <=> (S)-3-Hydroxydodecanoyl-CoA + NAD+  (cytosol)
   Genes: WP_085298665.1 or WP_085298744.1

57. 3-hydroxyacyl-CoA dehydrogenase (3-oxododecanoyl-CoA) (HACD5i), EC 1.1.1.35
   (S)-3-Hydroxydodecanoyl-CoA + NAD+ => 3-Oxododecanoyl-CoA + H+ + NADH  (cytosol)
   Genes: WP_085298665.1 or WP_085298744.1 or WP_085299915.1

58. 3-hydroxyacyl-CoA dehydrogenase (3-oxooctadecanoyl-CoA), peroxisomal (HACD8), EC 1.1.1.35
   3-Oxooctadecanoyl-CoA + H+ + NADH <=> (S)-3-Hydroxyoctadecanoyl-CoA + NAD+  (cytosol)
   Genes: WP_085298665.1 or WP_085298744.1

59. 3-hydroxyacyl-CoA dehydrogenase (3-oxooctadecanoyl-CoA) (HACD8i), EC 1.1.1.35
   (S)-3-Hydroxyoctadecanoyl-CoA + NAD+ => 3-Oxooctadecanoyl-CoA + H+ + NADH  (cytosol)
   Genes: WP_085298665.1 or WP_085298744.1 or WP_085299915.1